EMBL GEMs Streptomyces clavuligerus F613 1: Vitamins and Cofactor Biosynthesis
Organism: Streptomyces clavuligerus F613 1
10 reactions and 10 genes.
The model file names no subsystems; reactions are grouped by the subsystem or pathway that their identifiers have in BiGG, VMH, KEGG or MetaCyc, so a group may be only a fragment of its pathway.

reaction | equation | compartment | EC | gene rule | PMID
Acyl Carrier Protein Synthase | Coenzyme A + H2O -> 2 H+ + Pantetheine 4'-phosphate + Adenosine 3',5'-bisphosphate | cytosol | 3.6.1.- | CRV15_RS15690 | -
Futalosine synthase | Chorismate + H+ + IMP + Phosphoenolpyruvate -> CO2 + 2 Phosphate + Pyruvate + Futalosine | cytosol | - | CRV15_RS10715 | -
Futalosine hydrolase | H2O + Futalosine -> Hypoxanthine + De-hypoxanthine futalosine | cytosol | 3.2.2.26 | CRV15_RS11935 | -
Dehypoxanthinylfutalosine cyclase | 2 S-Adenosyl-L-methionine + 2 Flavodoxin reduced + De-hypoxanthine futalosine -> 2 5'-Deoxyadenosine + 2 Flavodoxin semi oxidized + 2 L-Methionine + Cyclic de-hypoxanthine futalosine | cytosol | - | mqnE or WP_065757234.1 | -
1,4-dihydroxy-6-naphthoate synthase | Cyclic de-hypoxanthine futalosine -> 1,4-Dihydroxy-2-naphthoate + D-Glyceraldehyde | cytosol | - | CRV15_RS11940 | -
Hydroxymethylpyrimidine kinase (CTP) | 4-Amino-5-hydroxymethyl-2-methylpyrimidine + CTP -> 4-Amino-2-methyl-5-phosphomethylpyrimidine + CDP + H+ | cytosol | - | WP_065757093.1 | -
Hydroxymethylpyrimidine kinase (UTP) | 4-Amino-5-hydroxymethyl-2-methylpyrimidine + UTP -> 4-Amino-2-methyl-5-phosphomethylpyrimidine + H+ + UDP | cytosol | - | WP_065757093.1 | -
Hydroxymethylpyrimidine kinase (GTP) | 4-Amino-5-hydroxymethyl-2-methylpyrimidine + GTP -> 4-Amino-2-methyl-5-phosphomethylpyrimidine + GDP + H+ | cytosol | - | WP_065757093.1 | -
2C-methyl-D-erythritol 2,4 cyclodiphosphate dehydratase | 2-C-methyl-D-erythritol 2,4-cyclodiphosphate + H+ + Ferredoxin (reduced form 4:2) -> 1-hydroxy-2-methyl-2-(E)-butenyl 4-diphosphate + H2O + Ferredoxin (oxidized form 4:2) | cytosol | - | ispG | -
Phosphopantothenate-cysteine ligase | D-4'-Phosphopantothenate + CTP + L-Cysteine -> N-((R)-4-Phosphopantothenoyl)-L-cysteine + CDP + H+ + Phosphate | cytosol | 6.3.2.5 | CRV15_RS02200 or WP_003959739.1 | -

Genes: CRV15_RS15690, CRV15_RS11940, mqnE, WP_065757234.1, CRV15_RS11935, CRV15_RS10715, WP_065757093.1, ispG, CRV15_RS02200, WP_003959739.1